Regulon: FANhyb_rscf00000501.1.g00006.1 targets (part 1 of 4)
Species: Fragaria x ananassa
Database: PlantRegMap
Method: promoter scan with the factor's binding motif, no further support

Genes with the motif in their promoter (3700):
FANhyb_rscf00000275.1.g00004.1, FANhyb_rscf00001166.1.g00002.1, FANhyb_rscf00000863.1.g00006.1, FANhyb_rscf00000367.1.g00003.1, FANhyb_rscf00001559.1.g00002.1, FANhyb_rscf00001589.1.g00003.1, FANhyb_rscf00004995.1.g00001.1, FANhyb_icon00008254_a.1.g00001.1, FANhyb_rscf00000161.1.g00008.1, FANhyb_rscf00000628.1.g00001.1, FANhyb_icon00014008_a.1.g00001.1, FANhyb_rscf00000084.1.g00011.1, FANhyb_rscf00000021.1.g00013.1, FANhyb_icon00000965_a.1.g00001.1, FANhyb_rscf00000212.1.g00009.1, FANhyb_icon18146875_o.1.g00001.1, FANhyb_icon18715357_o.1.g00001.1, FANhyb_icon00000862_a.1.g00001.1, FANhyb_rscf00005299.1.g00001.1, FANhyb_rscf00000861.1.g00004.1, FANhyb_rscf00005475.1.g00002.1, FANhyb_icon00009358_a.1.g00001.1, FANhyb_rscf00000095.1.g00012.1, FANhyb_rscf00001148.1.g00004.1, FANhyb_icon00004881_a.1.g00001.1,
FANhyb_rscf00002723.1.g00001.1, FANhyb_rscf00000361.1.g00004.1, FANhyb_rscf00001305.1.g00001.1, FANhyb_rscf00001696.1.g00004.1, FANhyb_rscf00001230.1.g00001.1, FANhyb_rscf00000024.1.g00030.1, FANhyb_rscf00000156.1.g00009.1, FANhyb_rscf00000133.1.g00007.1, FANhyb_rscf00000644.1.g00004.1, FANhyb_rscf00000284.1.g00005.1, FANhyb_rscf00001300.1.g00004.1, FANhyb_rscf00000323.1.g00014.1, FANhyb_rscf00001905.1.g00001.1, FANhyb_rscf00005018.1.g00001.1, FANhyb_rscf00000067.1.g00025.1, FANhyb_rscf00000943.1.g00002.1, FANhyb_icon00006544_a.1.g00001.1, FANhyb_icon00002411_a.1.g00001.1, FANhyb_rscf00004971.1.g00001.1, FANhyb_icon00003533_a.1.g00001.1, FANhyb_rscf00000094.1.g00024.1, FANhyb_rscf00001709.1.g00002.1, FANhyb_icon00016676_a.1.g00001.1, FANhyb_rscf00000271.1.g00007.1, FANhyb_rscf00002474.1.g00002.1,
FANhyb_rscf00000027.1.g00005.1, FANhyb_rscf00000307.1.g00004.1, FANhyb_rscf00006122.1.g00001.1, FANhyb_rscf00000392.1.g00002.1, FANhyb_icon00000086_a.1.g00001.1, FANhyb_rscf00000032.1.g00022.1, FANhyb_icon00019981_a.1.g00001.1, FANhyb_rscf00000047.1.g00008.1, FANhyb_rscf00000447.1.g00008.1, FANhyb_rscf00007503.1.g00001.1, FANhyb_rscf00000200.1.g00015.1, FANhyb_icon19947811_s.1.g00001.1, FANhyb_icon00009615_a.1.g00001.1, FANhyb_rscf00000357.1.g00004.1, FANhyb_rscf00000030.1.g00023.1, FANhyb_icon00024610_a.1.g00001.1, FANhyb_rscf00000611.1.g00003.1, FANhyb_rscf00000343.1.g00002.1, FANhyb_rscf00000888.1.g00005.1, FANhyb_icon19232519_o.1.g00001.1, FANhyb_icon00008589_a.1.g00001.1, FANhyb_rscf00000213.1.g00009.1, FANhyb_rscf00000727.1.g00002.1, FANhyb_rscf00000240.1.g00002.1, FANhyb_rscf00001386.1.g00002.1,
FANhyb_rscf00006258.1.g00001.1, FANhyb_rscf00000074.1.g00005.1, FANhyb_rscf00000352.1.g00009.1, FANhyb_rscf00001527.1.g00002.1, FANhyb_rscf00000283.1.g00002.1, FANhyb_rscf00000107.1.g00014.1, FANhyb_rscf00001879.1.g00002.1, FANhyb_rscf00000185.1.g00005.1, FANhyb_rscf00000772.1.g00006.1, FANhyb_rscf00001755.1.g00004.1, FANhyb_rscf00003724.1.g00001.1, FANhyb_rscf00002416.1.g00001.1, FANhyb_rscf00000032.1.g00018.1, FANhyb_rscf00000244.1.g00012.1, FANhyb_icon00003536_a.1.g00001.1, FANhyb_rscf00000416.1.g00007.1, FANhyb_rscf00000387.1.g00008.1, FANhyb_icon00064717_a.1.g00001.1, FANhyb_rscf00000043.1.g00011.1, FANhyb_rscf00000361.1.g00005.1, FANhyb_rscf00000421.1.g00006.1, FANhyb_rscf00005191.1.g00001.1, FANhyb_rscf00000600.1.g00004.1, FANhyb_rscf00005249.1.g00001.1, FANhyb_rscf00000280.1.g00008.1,
FANhyb_rscf00000033.1.g00023.1, FANhyb_rscf00002700.1.g00001.1, FANhyb_icon00002286_a.1.g00001.1, FANhyb_icon00006326_a.1.g00001.1, FANhyb_rscf00000010.1.g00020.1, FANhyb_rscf00000122.1.g00016.1, FANhyb_rscf00002852.1.g00001.1, FANhyb_rscf00000106.1.g00002.1, FANhyb_rscf00000958.1.g00004.1, FANhyb_rscf00000002.1.g00038.1, FANhyb_icon00000649_a.1.g00001.1, FANhyb_icon00003420_a.1.g00001.1, FANhyb_rscf00004647.1.g00001.1, FANhyb_rscf00006750.1.g00001.1, FANhyb_rscf00001381.1.g00001.1, FANhyb_rscf00000015.1.g00020.1, FANhyb_rscf00000344.1.g00007.1, FANhyb_rscf00003242.1.g00002.1, FANhyb_rscf00001179.1.g00001.1, FANhyb_rscf00003373.1.g00001.1, FANhyb_icon00003870_a.1.g00001.1, FANhyb_rscf00002114.1.g00001.1, FANhyb_rscf00000335.1.g00010.1, FANhyb_icon00000110_a.1.g00001.1, FANhyb_icon00007688_a.1.g00001.1,
FANhyb_rscf00000024.1.g00001.1, FANhyb_icon00007011_a.1.g00001.1, FANhyb_rscf00000020.1.g00031.1, FANhyb_icon00002388_a.1.g00001.1, FANhyb_rscf00000886.1.g00001.1, FANhyb_icon00007662_a.1.g00001.1, FANhyb_rscf00000644.1.g00007.1, FANhyb_rscf00000187.1.g00004.1, FANhyb_rscf00007598.1.g00001.1, FANhyb_rscf00003288.1.g00001.1, FANhyb_rscf00001385.1.g00001.1, FANhyb_rscf00000188.1.g00005.1, FANhyb_rscf00002039.1.g00001.1, FANhyb_rscf00000227.1.g00005.1, FANhyb_icon00011097_a.1.g00001.1, FANhyb_rscf00001134.1.g00003.1, FANhyb_icon18506415_s.1.g00001.1, FANhyb_rscf00000686.1.g00002.1, FANhyb_rscf00006852.1.g00001.1, FANhyb_rscf00000103.1.g00013.1, FANhyb_rscf00006404.1.g00001.1, FANhyb_rscf00001006.1.g00007.1, FANhyb_rscf00001016.1.g00003.1, FANhyb_rscf00001048.1.g00002.1, FANhyb_icon00000037_a.1.g00001.1,
FANhyb_rscf00003045.1.g00001.1, FANhyb_rscf00000004.1.g00002.1, FANhyb_rscf00000102.1.g00001.1, FANhyb_rscf00001159.1.g00002.1, FANhyb_rscf00006696.1.g00001.1, FANhyb_icon00004164_a.1.g00001.1, FANhyb_rscf00000152.1.g00010.1, FANhyb_icon00005504_a.1.g00001.1, FANhyb_rscf00001353.1.g00001.1, FANhyb_rscf00000134.1.g00005.1, FANhyb_rscf00000029.1.g00016.1, FANhyb_rscf00000289.1.g00006.1, FANhyb_rscf00001946.1.g00001.1, FANhyb_rscf00001097.1.g00004.1, FANhyb_rscf00001333.1.g00004.1, FANhyb_icon00002869_a.1.g00001.1, FANhyb_rscf00000570.1.g00002.1, FANhyb_rscf00000469.1.g00013.1, FANhyb_rscf00001033.1.g00004.1, FANhyb_icon20672848_s.1.g00001.1, FANhyb_rscf00000371.1.g00002.1, FANhyb_icon00001547_a.1.g00001.1, FANhyb_icon00011436_a.1.g00001.1, FANhyb_rscf00000032.1.g00025.1, FANhyb_rscf00000480.1.g00001.1,
FANhyb_rscf00000364.1.g00008.1, FANhyb_rscf00007092.1.g00001.1, FANhyb_icon00005048_a.1.g00002.1, FANhyb_rscf00000342.1.g00010.1, FANhyb_rscf00000115.1.g00003.1, FANhyb_rscf00000889.1.g00002.1, FANhyb_rscf00000532.1.g00001.1, FANhyb_rscf00000013.1.g00010.1, FANhyb_icon00000906_a.1.g00001.1, FANhyb_rscf00003575.1.g00001.1, FANhyb_rscf00000279.1.g00005.1, FANhyb_rscf00000582.1.g00007.1, FANhyb_rscf00001220.1.g00001.1, FANhyb_rscf00000780.1.g00003.1, FANhyb_rscf00000761.1.g00003.1, FANhyb_icon00003166_a.1.g00001.1, FANhyb_rscf00000378.1.g00007.1, FANhyb_icon00012002_a.1.g00001.1, FANhyb_rscf00000446.1.g00008.1, FANhyb_rscf00000005.1.g00044.1, FANhyb_rscf00000584.1.g00004.1, FANhyb_rscf00002742.1.g00001.1, FANhyb_rscf00003876.1.g00001.1, FANhyb_rscf00007270.1.g00001.1, FANhyb_rscf00000284.1.g00008.1,
FANhyb_rscf00000600.1.g00003.1, FANhyb_rscf00000455.1.g00006.1, FANhyb_rscf00001134.1.g00001.1, FANhyb_rscf00000149.1.g00008.1, FANhyb_icon00006136_a.1.g00001.1, FANhyb_icon00012091_a.1.g00001.1, FANhyb_rscf00001492.1.g00002.1, FANhyb_rscf00000093.1.g00004.1, FANhyb_rscf00000174.1.g00015.1, FANhyb_rscf00000523.1.g00004.1, FANhyb_rscf00000142.1.g00010.1, FANhyb_rscf00003761.1.g00001.1, FANhyb_icon00007855_a.1.g00001.1, FANhyb_rscf00006676.1.g00001.1, FANhyb_rscf00001325.1.g00003.1, FANhyb_rscf00000105.1.g00015.1, FANhyb_rscf00000228.1.g00010.1, FANhyb_rscf00000433.1.g00006.1, FANhyb_rscf00000389.1.g00001.1, FANhyb_rscf00007285.1.g00001.1, FANhyb_icon00045327_a.1.g00001.1, FANhyb_rscf00001306.1.g00002.1, FANhyb_rscf00000036.1.g00024.1, FANhyb_icon00009954_a.1.g00001.1, FANhyb_rscf00003674.1.g00001.1,
FANhyb_icon00032095_a.1.g00001.1, FANhyb_rscf00001799.1.g00001.1, FANhyb_rscf00001239.1.g00004.1, FANhyb_rscf00001652.1.g00001.1, FANhyb_rscf00000092.1.g00008.1, FANhyb_rscf00000571.1.g00007.1, FANhyb_icon00000866_a.1.g00001.1, FANhyb_icon00006881_a.1.g00001.1, FANhyb_rscf00001782.1.g00001.1, FANhyb_icon00005107_a.1.g00001.1, FANhyb_rscf00004709.1.g00001.1, FANhyb_rscf00000177.1.g00005.1, FANhyb_rscf00000186.1.g00004.1, FANhyb_icon14115239_r.1.g00001.1, FANhyb_rscf00000437.1.g00001.1, FANhyb_rscf00002992.1.g00001.1, FANhyb_rscf00000807.1.g00003.1, FANhyb_rscf00000062.1.g00019.1, FANhyb_rscf00000400.1.g00011.1, FANhyb_rscf00004008.1.g00001.1, FANhyb_rscf00002144.1.g00003.1, FANhyb_rscf00000615.1.g00002.1, FANhyb_rscf00001152.1.g00002.1, FANhyb_icon00006697_a.1.g00001.1, FANhyb_rscf00000104.1.g00018.1,
FANhyb_icon00000155_a.1.g00001.1, FANhyb_rscf00000586.1.g00002.1, FANhyb_rscf00000058.1.g00004.1, FANhyb_icon00032526_a.1.g00001.1, FANhyb_rscf00006461.1.g00001.1, FANhyb_rscf00000165.1.g00006.1, FANhyb_rscf00000019.1.g00025.1, FANhyb_rscf00000001.1.g00055.1, FANhyb_icon00016977_a.1.g00001.1, FANhyb_rscf00000002.1.g00035.1, FANhyb_rscf00000572.1.g00006.1, FANhyb_rscf00000149.1.g00007.1, FANhyb_icon00013484_a.1.g00001.1, FANhyb_icon00036988_a.1.g00001.1, FANhyb_rscf00000018.1.g00013.1, FANhyb_rscf00004316.1.g00001.1, FANhyb_rscf00003551.1.g00002.1, FANhyb_rscf00000992.1.g00003.1, FANhyb_rscf00005179.1.g00001.1, FANhyb_rscf00001411.1.g00002.1, FANhyb_rscf00003539.1.g00001.1, FANhyb_icon18992011_s.1.g00001.1, FANhyb_icon00013319_a.1.g00001.1, FANhyb_rscf00000006.1.g00018.1, FANhyb_icon00016379_a.1.g00001.1,
FANhyb_rscf00001761.1.g00002.1, FANhyb_rscf00001769.1.g00001.1, FANhyb_icon00016838_a.1.g00001.1, FANhyb_rscf00000329.1.g00002.1, FANhyb_rscf00005647.1.g00001.1, FANhyb_rscf00000426.1.g00011.1, FANhyb_rscf00000263.1.g00010.1, FANhyb_rscf00000530.1.g00010.1, FANhyb_rscf00000044.1.g00027.1, FANhyb_icon00016865_a.1.g00001.1, FANhyb_rscf00002880.1.g00001.1, FANhyb_rscf00004159.1.g00001.1, FANhyb_rscf00000185.1.g00013.1, FANhyb_rscf00000858.1.g00002.1, FANhyb_icon00042943_a.1.g00001.1, FANhyb_rscf00000094.1.g00011.1, FANhyb_rscf00000101.1.g00006.1, FANhyb_rscf00000783.1.g00003.1, FANhyb_rscf00000210.1.g00009.1, FANhyb_rscf00001430.1.g00002.1, FANhyb_rscf00000423.1.g00001.1, FANhyb_rscf00000179.1.g00006.1, FANhyb_rscf00001074.1.g00002.1, FANhyb_rscf00002035.1.g00001.1, FANhyb_rscf00000598.1.g00006.1,
FANhyb_rscf00000257.1.g00003.1, FANhyb_icon00008503_a.1.g00001.1, FANhyb_rscf00000291.1.g00008.1, FANhyb_rscf00000034.1.g00019.1, FANhyb_rscf00002059.1.g00003.1, FANhyb_rscf00002786.1.g00002.1, FANhyb_icon00007936_a.1.g00001.1, FANhyb_rscf00001244.1.g00005.1, FANhyb_rscf00000739.1.g00002.1, FANhyb_icon00030730_a.1.g00001.1, FANhyb_rscf00000184.1.g00012.1, FANhyb_rscf00000054.1.g00021.1, FANhyb_rscf00000027.1.g00006.1, FANhyb_icon00001688_a.1.g00001.1, FANhyb_icon00000878_a.1.g00001.1, FANhyb_rscf00000041.1.g00018.1, FANhyb_icon00002083_a.1.g00001.1, FANhyb_rscf00003310.1.g00002.1, FANhyb_rscf00000478.1.g00002.1, FANhyb_rscf00000192.1.g00015.1, FANhyb_rscf00000589.1.g00007.1, FANhyb_rscf00000881.1.g00001.1, FANhyb_rscf00000044.1.g00012.1, FANhyb_icon00002720_a.1.g00001.1, FANhyb_rscf00000033.1.g00012.1,
FANhyb_rscf00000133.1.g00006.1, FANhyb_rscf00003377.1.g00001.1, FANhyb_rscf00000580.1.g00003.1, FANhyb_rscf00001118.1.g00004.1, FANhyb_rscf00003782.1.g00001.1, FANhyb_rscf00002900.1.g00002.1, FANhyb_rscf00001373.1.g00002.1, FANhyb_icon00027118_a.1.g00001.1, FANhyb_rscf00000626.1.g00007.1, FANhyb_rscf00000521.1.g00003.1, FANhyb_icon17058870_o.1.g00001.1, FANhyb_rscf00001234.1.g00004.1, FANhyb_rscf00006101.1.g00001.1, FANhyb_icon00020879_a.1.g00001.1, FANhyb_rscf00002835.1.g00001.1, FANhyb_rscf00000028.1.g00001.1, FANhyb_icon00024157_a.1.g00001.1, FANhyb_rscf00001476.1.g00002.1, FANhyb_rscf00000165.1.g00010.1, FANhyb_rscf00000193.1.g00013.1, FANhyb_rscf00004538.1.g00001.1, FANhyb_rscf00000022.1.g00023.1, FANhyb_rscf00000207.1.g00012.1, FANhyb_icon14983135_r.1.g00001.1, FANhyb_rscf00001980.1.g00001.1,
FANhyb_rscf00001563.1.g00002.1, FANhyb_rscf00000147.1.g00006.1, FANhyb_rscf00000241.1.g00015.1, FANhyb_rscf00001644.1.g00001.1, FANhyb_rscf00002103.1.g00001.1, FANhyb_rscf00000013.1.g00008.1, FANhyb_icon00000879_a.1.g00001.1, FANhyb_rscf00000523.1.g00003.1, FANhyb_icon00046596_a.1.g00001.1, FANhyb_rscf00000295.1.g00007.1, FANhyb_rscf00001704.1.g00006.1, FANhyb_rscf00000211.1.g00012.1, FANhyb_icon00010574_a.1.g00001.1, FANhyb_icon00029806_a.1.g00001.1, FANhyb_icon00033651_a.1.g00001.1, FANhyb_rscf00000008.1.g00043.1, FANhyb_rscf00000386.1.g00009.1, FANhyb_rscf00000039.1.g00023.1, FANhyb_icon00021462_a.1.g00001.1, FANhyb_rscf00000891.1.g00004.1, FANhyb_rscf00000237.1.g00008.1, FANhyb_rscf00000595.1.g00004.1, FANhyb_rscf00000070.1.g00006.1, FANhyb_icon00000470_a.1.g00001.1, FANhyb_rscf00000357.1.g00005.1,
FANhyb_rscf00005208.1.g00001.1, FANhyb_rscf00000285.1.g00010.1, FANhyb_rscf00000004.1.g00019.1, FANhyb_rscf00000078.1.g00005.1, FANhyb_rscf00007447.1.g00001.1, FANhyb_rscf00006794.1.g00001.1, FANhyb_rscf00001588.1.g00003.1, FANhyb_icon00001031_a.1.g00001.1, FANhyb_rscf00000113.1.g00022.1, FANhyb_rscf00001158.1.g00004.1, FANhyb_rscf00003768.1.g00001.1, FANhyb_rscf00004269.1.g00001.1, FANhyb_rscf00000713.1.g00006.1, FANhyb_icon00008951_a.1.g00001.1, FANhyb_rscf00000026.1.g00004.1, FANhyb_rscf00004245.1.g00001.1, FANhyb_icon00004453_a.1.g00001.1, FANhyb_icon00000465_a.1.g00001.1, FANhyb_rscf00000319.1.g00001.1, FANhyb_icon00019362_a.1.g00001.1, FANhyb_icon00037474_a.1.g00001.1, FANhyb_rscf00000003.1.g00048.1, FANhyb_rscf00004937.1.g00001.1, FANhyb_rscf00000154.1.g00007.1, FANhyb_rscf00003067.1.g00001.1,
FANhyb_rscf00000136.1.g00015.1, FANhyb_rscf00004478.1.g00001.1, FANhyb_rscf00000812.1.g00003.1, FANhyb_rscf00004921.1.g00001.1, FANhyb_rscf00000967.1.g00004.1, FANhyb_icon00003724_a.1.g00001.1, FANhyb_rscf00000716.1.g00005.1, FANhyb_rscf00002395.1.g00002.1, FANhyb_rscf00000501.1.g00006.1, FANhyb_rscf00004912.1.g00001.1, FANhyb_icon17192882_o.1.g00001.1, FANhyb_icon00002129_a.1.g00001.1, FANhyb_icon00007742_a.1.g00001.1, FANhyb_rscf00000741.1.g00003.1, FANhyb_rscf00000364.1.g00003.1, FANhyb_rscf00000185.1.g00006.1, FANhyb_icon18671295_s.1.g00001.1, FANhyb_rscf00002070.1.g00001.1, FANhyb_icon00010371_a.1.g00001.1, FANhyb_rscf00002343.1.g00002.1, FANhyb_rscf00000873.1.g00001.1, FANhyb_rscf00000672.1.g00003.1, FANhyb_icon00015909_a.1.g00001.1, FANhyb_rscf00002076.1.g00001.1, FANhyb_icon00030933_a.1.g00001.1,
FANhyb_rscf00000576.1.g00003.1, FANhyb_rscf00001695.1.g00003.1, FANhyb_rscf00001516.1.g00001.1, FANhyb_rscf00005782.1.g00001.1, FANhyb_rscf00000128.1.g00014.1, FANhyb_rscf00000004.1.g00008.1, FANhyb_icon00020007_a.1.g00001.1, FANhyb_rscf00003167.1.g00001.1, FANhyb_rscf00000043.1.g00002.1, FANhyb_rscf00000864.1.g00004.1, FANhyb_rscf00002246.1.g00001.1, FANhyb_icon00018631_a.1.g00001.1, FANhyb_rscf00000319.1.g00004.1, FANhyb_rscf00000099.1.g00009.1, FANhyb_rscf00000684.1.g00004.1, FANhyb_rscf00005199.1.g00001.1, FANhyb_rscf00000150.1.g00002.1, FANhyb_rscf00000195.1.g00002.1, FANhyb_rscf00001570.1.g00001.1, FANhyb_icon00024056_a.1.g00001.1, FANhyb_rscf00000070.1.g00003.1, FANhyb_rscf00000002.1.g00023.1, FANhyb_rscf00000463.1.g00003.1, FANhyb_icon00013168_a.1.g00001.1, FANhyb_rscf00000172.1.g00012.1,
FANhyb_rscf00002254.1.g00002.1, FANhyb_rscf00000075.1.g00020.1, FANhyb_icon00005335_a.1.g00001.1, FANhyb_rscf00000996.1.g00002.1, FANhyb_icon00008935_a.1.g00001.1, FANhyb_rscf00000653.1.g00002.1, FANhyb_rscf00003882.1.g00001.1, FANhyb_rscf00003623.1.g00001.1, FANhyb_rscf00000152.1.g00011.1, FANhyb_icon00001217_a.1.g00001.1, FANhyb_rscf00000967.1.g00005.1, FANhyb_rscf00000859.1.g00001.1, FANhyb_icon00026419_a.1.g00001.1, FANhyb_icon00001130_a.1.g00001.1, FANhyb_rscf00000016.1.g00015.1, FANhyb_rscf00000248.1.g00005.1, FANhyb_rscf00000895.1.g00004.1, FANhyb_rscf00000635.1.g00001.1, FANhyb_rscf00000556.1.g00003.1, FANhyb_rscf00000075.1.g00025.1, FANhyb_rscf00000877.1.g00004.1, FANhyb_rscf00000481.1.g00005.1, FANhyb_rscf00001751.1.g00003.1, FANhyb_rscf00002159.1.g00001.1, FANhyb_rscf00000005.1.g00037.1,
FANhyb_rscf00000104.1.g00003.1, FANhyb_rscf00000020.1.g00027.1, FANhyb_rscf00000025.1.g00030.1, FANhyb_rscf00000011.1.g00037.1, FANhyb_rscf00000072.1.g00024.1, FANhyb_rscf00000342.1.g00001.1, FANhyb_rscf00004488.1.g00001.1, FANhyb_rscf00000037.1.g00011.1, FANhyb_icon00005019_a.1.g00001.1, FANhyb_rscf00000371.1.g00005.1, FANhyb_rscf00001314.1.g00004.1, FANhyb_icon00011018_a.1.g00001.1, FANhyb_rscf00000345.1.g00012.1, FANhyb_rscf00000756.1.g00001.1, FANhyb_rscf00000043.1.g00021.1, FANhyb_rscf00001236.1.g00001.1, FANhyb_icon00002938_a.1.g00001.1, FANhyb_rscf00000090.1.g00010.1, FANhyb_icon00001179_a.1.g00001.1, FANhyb_rscf00000268.1.g00006.1, FANhyb_rscf00000004.1.g00047.1, FANhyb_rscf00003541.1.g00001.1, FANhyb_rscf00000010.1.g00019.1, FANhyb_rscf00000138.1.g00004.1, FANhyb_rscf00000565.1.g00009.1,
FANhyb_icon00000667_a.1.g00001.1, FANhyb_rscf00000941.1.g00005.1, FANhyb_rscf00000367.1.g00005.1, FANhyb_icon00029520_a.1.g00001.1, FANhyb_rscf00004548.1.g00001.1, FANhyb_rscf00000868.1.g00005.1, FANhyb_rscf00000010.1.g00029.1, FANhyb_rscf00000530.1.g00007.1, FANhyb_rscf00001832.1.g00003.1, FANhyb_icon00011635_a.1.g00001.1, FANhyb_rscf00001881.1.g00001.1, FANhyb_rscf00000286.1.g00003.1, FANhyb_rscf00002692.1.g00002.1, FANhyb_icon00000237_a.1.g00001.1, FANhyb_rscf00002534.1.g00001.1, FANhyb_rscf00000104.1.g00002.1, FANhyb_rscf00004501.1.g00001.1, FANhyb_rscf00000218.1.g00001.1, FANhyb_rscf00002774.1.g00001.1, FANhyb_rscf00000027.1.g00015.1, FANhyb_rscf00001281.1.g00001.1, FANhyb_rscf00007132.1.g00001.1, FANhyb_rscf00000822.1.g00003.1, FANhyb_icon00007289_a.1.g00001.1, FANhyb_icon00026085_a.1.g00001.1,
FANhyb_rscf00002067.1.g00001.1, FANhyb_icon00006799_a.1.g00001.1, FANhyb_rscf00000658.1.g00004.1, FANhyb_rscf00001312.1.g00001.1, FANhyb_rscf00000724.1.g00005.1, FANhyb_icon19667235_s.1.g00001.1, FANhyb_icon18936175_s.1.g00001.1, FANhyb_rscf00000469.1.g00009.1, FANhyb_rscf00000838.1.g00002.1, FANhyb_rscf00000115.1.g00010.1, FANhyb_icon00012134_a.1.g00001.1, FANhyb_rscf00000084.1.g00014.1, FANhyb_icon19667233_s.1.g00001.1, FANhyb_rscf00006604.1.g00001.1, FANhyb_rscf00004433.1.g00001.1, FANhyb_rscf00000050.1.g00012.1, FANhyb_rscf00002101.1.g00001.1, FANhyb_rscf00000244.1.g00005.1, FANhyb_rscf00000038.1.g00016.1, FANhyb_icon00006861_a.1.g00001.1, FANhyb_icon00028573_a.1.g00001.1, FANhyb_icon00006817_a.1.g00001.1, FANhyb_icon00003221_a.1.g00001.1, FANhyb_rscf00000657.1.g00004.1, FANhyb_rscf00002265.1.g00001.1,
FANhyb_rscf00007505.1.g00001.1, FANhyb_rscf00000243.1.g00005.1, FANhyb_rscf00003333.1.g00001.1, FANhyb_rscf00000009.1.g00019.1, FANhyb_rscf00003030.1.g00001.1, FANhyb_rscf00000120.1.g00006.1, FANhyb_rscf00001492.1.g00001.1, FANhyb_icon00007903_a.1.g00001.1, FANhyb_rscf00001737.1.g00003.1, FANhyb_iscf00232445_3_s.1.g00001.1, FANhyb_icon19885661_s.1.g00001.1, FANhyb_rscf00001312.1.g00002.1, FANhyb_rscf00001546.1.g00001.1, FANhyb_rscf00000888.1.g00004.1, FANhyb_rscf00000895.1.g00003.1, FANhyb_rscf00004168.1.g00001.1, FANhyb_rscf00000374.1.g00004.1, FANhyb_rscf00006325.1.g00001.1, FANhyb_rscf00001304.1.g00004.1, FANhyb_rscf00000914.1.g00005.1, FANhyb_rscf00000674.1.g00001.1, FANhyb_rscf00001226.1.g00003.1, FANhyb_icon00004087_a.1.g00001.1, FANhyb_rscf00000303.1.g00012.1, FANhyb_rscf00003740.1.g00001.1,
FANhyb_icon00000703_a.1.g00001.1, FANhyb_rscf00000175.1.g00003.1, FANhyb_rscf00000538.1.g00003.1, FANhyb_icon00024652_a.1.g00001.1, FANhyb_rscf00002023.1.g00003.1, FANhyb_rscf00002175.1.g00001.1, FANhyb_rscf00000680.1.g00006.1, FANhyb_rscf00004737.1.g00001.1, FANhyb_icon00002461_a.1.g00001.1, FANhyb_rscf00000082.1.g00016.1, FANhyb_rscf00003549.1.g00001.1, FANhyb_rscf00000754.1.g00003.1, FANhyb_rscf00000025.1.g00027.1, FANhyb_icon00049934_a.1.g00001.1, FANhyb_rscf00000041.1.g00013.1, FANhyb_rscf00000330.1.g00007.1, FANhyb_rscf00000612.1.g00004.1, FANhyb_rscf00000659.1.g00004.1, FANhyb_icon00013295_a.1.g00001.1, FANhyb_rscf00000844.1.g00005.1, FANhyb_rscf00001792.1.g00002.1, FANhyb_rscf00003126.1.g00001.1, FANhyb_rscf00000130.1.g00010.1, FANhyb_rscf00000024.1.g00018.1, FANhyb_rscf00001070.1.g00003.1,
FANhyb_rscf00000820.1.g00003.1, FANhyb_rscf00000024.1.g00029.1, FANhyb_rscf00000260.1.g00006.1, FANhyb_rscf00003127.1.g00001.1, FANhyb_rscf00000658.1.g00009.1, FANhyb_rscf00000398.1.g00012.1, FANhyb_rscf00002566.1.g00001.1, FANhyb_rscf00000217.1.g00003.1, FANhyb_rscf00000261.1.g00012.1, FANhyb_rscf00001285.1.g00006.1, FANhyb_rscf00000229.1.g00003.1, FANhyb_rscf00001350.1.g00003.1, FANhyb_rscf00000522.1.g00011.1, FANhyb_rscf00000218.1.g00008.1, FANhyb_rscf00000193.1.g00004.1, FANhyb_icon00027535_a.1.g00001.1, FANhyb_icon00006546_a.1.g00001.1, FANhyb_rscf00001351.1.g00002.1, FANhyb_rscf00000459.1.g00009.1, FANhyb_icon00021539_a.1.g00001.1, FANhyb_rscf00000151.1.g00006.1, FANhyb_rscf00006029.1.g00001.1, FANhyb_icon00060598_a.1.g00001.1, FANhyb_icon00033948_a.1.g00001.1, FANhyb_rscf00000522.1.g00012.1,
FANhyb_icon00014077_a.1.g00001.1, FANhyb_icon00031148_a.1.g00001.1, FANhyb_rscf00007219.1.g00001.1, FANhyb_rscf00000007.1.g00013.1, FANhyb_rscf00000002.1.g00004.1, FANhyb_rscf00006769.1.g00001.1, FANhyb_icon00003599_a.1.g00001.1, FANhyb_rscf00000221.1.g00001.1, FANhyb_rscf00000103.1.g00008.1, FANhyb_icon00021546_a.1.g00001.1, FANhyb_rscf00002839.1.g00002.1, FANhyb_rscf00004774.1.g00002.1, FANhyb_rscf00001301.1.g00001.1, FANhyb_icon00000467_a.1.g00001.1, FANhyb_icon00006795_a.1.g00001.1, FANhyb_rscf00001102.1.g00001.1, FANhyb_rscf00000023.1.g00016.1, FANhyb_rscf00001446.1.g00002.1, FANhyb_rscf00000028.1.g00005.1, FANhyb_rscf00005248.1.g00001.1, FANhyb_rscf00000756.1.g00007.1, FANhyb_rscf00000786.1.g00001.1, FANhyb_rscf00000174.1.g00011.1, FANhyb_icon00011561_a.1.g00001.1, FANhyb_icon00014350_a.1.g00001.1,
FANhyb_rscf00000070.1.g00004.1, FANhyb_rscf00000679.1.g00007.1, FANhyb_rscf00002241.1.g00001.1, FANhyb_rscf00002500.1.g00002.1, FANhyb_rscf00000434.1.g00003.1, FANhyb_icon00000194_a.1.g00002.1, FANhyb_rscf00000104.1.g00013.1, FANhyb_rscf00000014.1.g00003.1, FANhyb_rscf00000638.1.g00001.1, FANhyb_rscf00002300.1.g00001.1, FANhyb_rscf00000660.1.g00007.1, FANhyb_rscf00000516.1.g00004.1, FANhyb_rscf00000055.1.g00010.1, FANhyb_rscf00001530.1.g00002.1, FANhyb_rscf00000088.1.g00008.1, FANhyb_rscf00001061.1.g00003.1, FANhyb_icon00006125_a.1.g00001.1, FANhyb_rscf00000079.1.g00008.1, FANhyb_rscf00000147.1.g00004.1, FANhyb_rscf00002883.1.g00001.1, FANhyb_icon00000972_a.1.g00001.1, FANhyb_rscf00000215.1.g00017.1, FANhyb_rscf00001327.1.g00003.1, FANhyb_icon00038460_a.1.g00001.1, FANhyb_rscf00000335.1.g00006.1,
FANhyb_icon00004649_a.1.g00001.1, FANhyb_rscf00005422.1.g00001.1, FANhyb_rscf00000579.1.g00001.1, FANhyb_icon00010400_a.1.g00001.1, FANhyb_rscf00000016.1.g00024.1, FANhyb_rscf00000273.1.g00010.1, FANhyb_rscf00000135.1.g00009.1, FANhyb_rscf00000787.1.g00009.1, FANhyb_rscf00000128.1.g00011.1, FANhyb_rscf00000078.1.g00008.1, FANhyb_icon19897537_s.1.g00001.1, FANhyb_rscf00000733.1.g00005.1, FANhyb_rscf00000212.1.g00017.1, FANhyb_icon19560773_s.1.g00001.1, FANhyb_icon00028524_a.1.g00001.1, FANhyb_rscf00000184.1.g00014.1, FANhyb_rscf00002030.1.g00004.1, FANhyb_icon19318859_s.1.g00001.1, FANhyb_rscf00004234.1.g00001.1, FANhyb_rscf00000534.1.g00002.1, FANhyb_rscf00000016.1.g00009.1, FANhyb_rscf00000990.1.g00006.1, FANhyb_rscf00000350.1.g00005.1, FANhyb_rscf00000372.1.g00003.1, FANhyb_rscf00001751.1.g00002.1,
FANhyb_rscf00000020.1.g00026.1, FANhyb_rscf00001567.1.g00001.1, FANhyb_icon00002619_a.1.g00001.1, FANhyb_rscf00002536.1.g00001.1, FANhyb_rscf00001114.1.g00003.1, FANhyb_rscf00000110.1.g00022.1, FANhyb_icon00002099_a.1.g00001.1, FANhyb_rscf00000182.1.g00011.1, FANhyb_icon00005976_a.1.g00001.1, FANhyb_rscf00003171.1.g00001.1, FANhyb_rscf00000114.1.g00009.1, FANhyb_rscf00000754.1.g00002.1, FANhyb_rscf00000034.1.g00029.1, FANhyb_rscf00000747.1.g00001.1, FANhyb_rscf00000331.1.g00004.1, FANhyb_rscf00000009.1.g00016.1, FANhyb_rscf00000277.1.g00006.1, FANhyb_rscf00000006.1.g00017.1, FANhyb_rscf00000851.1.g00002.1, FANhyb_rscf00002209.1.g00002.1, FANhyb_icon00028659_a.1.g00001.1, FANhyb_rscf00001751.1.g00004.1, FANhyb_rscf00006772.1.g00001.1, FANhyb_rscf00001711.1.g00001.1, FANhyb_rscf00000314.1.g00016.1,
FANhyb_rscf00000032.1.g00014.1, FANhyb_rscf00000417.1.g00001.1, FANhyb_rscf00005352.1.g00001.1, FANhyb_rscf00001723.1.g00001.1, FANhyb_rscf00002123.1.g00002.1, FANhyb_rscf00000794.1.g00006.1, FANhyb_rscf00000688.1.g00007.1, FANhyb_rscf00000064.1.g00024.1, FANhyb_rscf00001096.1.g00006.1, FANhyb_rscf00003313.1.g00001.1, FANhyb_rscf00000183.1.g00004.1, FANhyb_icon00000969_a.1.g00001.1, FANhyb_rscf00000159.1.g00015.1, FANhyb_icon00009219_a.1.g00001.1, FANhyb_icon00000861_a.1.g00001.1, FANhyb_rscf00000520.1.g00005.1, FANhyb_rscf00002275.1.g00001.1, FANhyb_rscf00000005.1.g00010.1, FANhyb_rscf00000117.1.g00005.1, FANhyb_rscf00002002.1.g00001.1, FANhyb_rscf00003097.1.g00002.1, FANhyb_rscf00000661.1.g00008.1, FANhyb_rscf00001309.1.g00003.1, FANhyb_rscf00000512.1.g00004.1, FANhyb_rscf00000268.1.g00011.1,
FANhyb_icon00039737_a.1.g00001.1, FANhyb_rscf00000005.1.g00056.1, FANhyb_rscf00001060.1.g00005.1, FANhyb_rscf00003690.1.g00002.1, FANhyb_rscf00002017.1.g00001.1, FANhyb_rscf00004202.1.g00001.1, FANhyb_rscf00000016.1.g00011.1, FANhyb_rscf00001189.1.g00003.1, FANhyb_icon00007465_a.1.g00001.1, FANhyb_icon20329661_s.1.g00001.1, FANhyb_icon00045220_a.1.g00001.1, FANhyb_icon19278659_o.1.g00001.1, FANhyb_rscf00000058.1.g00027.1, FANhyb_icon00024649_a.1.g00001.1, FANhyb_rscf00000612.1.g00003.1, FANhyb_icon00001292_a.1.g00001.1, FANhyb_icon00024653_a.1.g00001.1, FANhyb_rscf00003873.1.g00001.1, FANhyb_icon00013110_a.1.g00001.1, FANhyb_icon00012015_a.1.g00001.1, FANhyb_rscf00000635.1.g00006.1, FANhyb_icon00006791_a.1.g00001.1, FANhyb_icon00012881_a.1.g00001.1, FANhyb_rscf00000093.1.g00011.1, FANhyb_rscf00000105.1.g00003.1,
FANhyb_rscf00000342.1.g00009.1, FANhyb_rscf00000927.1.g00006.1, FANhyb_rscf00000661.1.g00006.1, FANhyb_icon00002769_a.1.g00001.1, FANhyb_rscf00000549.1.g00007.1, FANhyb_rscf00002633.1.g00001.1, FANhyb_rscf00003225.1.g00001.1, FANhyb_rscf00000501.1.g00004.1, FANhyb_rscf00000737.1.g00002.1, FANhyb_rscf00003408.1.g00001.1, FANhyb_rscf00005314.1.g00001.1, FANhyb_rscf00000631.1.g00001.1, FANhyb_rscf00000947.1.g00002.1, FANhyb_rscf00001015.1.g00002.1, FANhyb_rscf00001370.1.g00005.1, FANhyb_icon00025114_a.1.g00001.1, FANhyb_rscf00001097.1.g00006.1, FANhyb_icon00054616_a.1.g00001.1, FANhyb_icon00018413_a.1.g00001.1, FANhyb_rscf00000693.1.g00006.1, FANhyb_icon00002224_a.1.g00001.1, FANhyb_rscf00000617.1.g00007.1, FANhyb_rscf00001329.1.g00002.1, FANhyb_icon00005439_a.1.g00001.1, FANhyb_rscf00000648.1.g00002.1,
FANhyb_rscf00000199.1.g00013.1, FANhyb_rscf00000679.1.g00002.1, FANhyb_rscf00000979.1.g00003.1, FANhyb_rscf00000115.1.g00002.1, FANhyb_rscf00000618.1.g00005.1, FANhyb_rscf00000745.1.g00004.1, FANhyb_rscf00006694.1.g00001.1, FANhyb_icon00000339_a.1.g00001.1, FANhyb_rscf00005468.1.g00001.1, FANhyb_rscf00000314.1.g00002.1, FANhyb_icon00013362_a.1.g00001.1, FANhyb_rscf00003002.1.g00003.1, FANhyb_rscf00005615.1.g00001.1, FANhyb_rscf00000741.1.g00001.1, FANhyb_rscf00001553.1.g00002.1, FANhyb_rscf00004971.1.g00002.1, FANhyb_rscf00001288.1.g00004.1, FANhyb_icon00029508_a.1.g00001.1, FANhyb_icon00001003_a.1.g00001.1, FANhyb_rscf00000077.1.g00022.1, FANhyb_rscf00001675.1.g00001.1, FANhyb_rscf00000036.1.g00023.1, FANhyb_icon00008721_a.1.g00001.1, FANhyb_rscf00000400.1.g00005.1, FANhyb_rscf00000584.1.g00003.1,
FANhyb_icon00004559_a.1.g00001.1, FANhyb_rscf00000105.1.g00006.1, FANhyb_icon00013288_a.1.g00001.1, FANhyb_icon00004238_a.1.g00001.1, FANhyb_rscf00000074.1.g00011.1, FANhyb_rscf00000918.1.g00008.1, FANhyb_rscf00006803.1.g00002.1, FANhyb_icon00020197_a.1.g00001.1, FANhyb_rscf00000173.1.g00006.1, FANhyb_rscf00000539.1.g00007.1, FANhyb_rscf00001241.1.g00004.1, FANhyb_rscf00005418.1.g00001.1, FANhyb_icon00007923_a.1.g00001.1, FANhyb_rscf00000310.1.g00016.1, FANhyb_rscf00000748.1.g00001.1, FANhyb_rscf00000034.1.g00025.1, FANhyb_rscf00002504.1.g00001.1, FANhyb_rscf00000373.1.g00002.1, FANhyb_rscf00000235.1.g00008.1, FANhyb_rscf00000780.1.g00005.1, FANhyb_rscf00000050.1.g00017.1, FANhyb_icon00000571_a.1.g00001.1, FANhyb_iscf00145315_s.1.g00001.1, FANhyb_rscf00000236.1.g00010.1, FANhyb_rscf00002028.1.g00002.1,
FANhyb_icon00001375_a.1.g00001.1, FANhyb_rscf00000240.1.g00012.1, FANhyb_rscf00000279.1.g00012.1, FANhyb_icon00000736_a.1.g00001.1, FANhyb_rscf00002398.1.g00001.1, FANhyb_rscf00003333.1.g00002.1, FANhyb_icon00035157_a.1.g00001.1, FANhyb_rscf00001067.1.g00002.1, FANhyb_icon00001380_a.1.g00001.1, FANhyb_icon00011168_a.1.g00001.1, FANhyb_rscf00000550.1.g00003.1, FANhyb_rscf00000614.1.g00005.1, FANhyb_icon00010455_a.1.g00001.1, FANhyb_icon00006084_a.1.g00001.1, FANhyb_rscf00001156.1.g00003.1, FANhyb_rscf00000492.1.g00004.1, FANhyb_icon00015588_a.1.g00001.1, FANhyb_rscf00000232.1.g00006.1, FANhyb_icon20184211_s.1.g00001.1, FANhyb_rscf00001825.1.g00002.1, FANhyb_rscf00000062.1.g00003.1, FANhyb_rscf00000612.1.g00002.1, FANhyb_rscf00001407.1.g00002.1, FANhyb_rscf00000368.1.g00006.1, FANhyb_rscf00000575.1.g00004.1,
FANhyb_icon00012607_a.1.g00001.1, FANhyb_rscf00000319.1.g00006.1, FANhyb_rscf00000393.1.g00003.1, FANhyb_rscf00001261.1.g00003.1, FANhyb_rscf00000049.1.g00028.1, FANhyb_icon00021956_a.1.g00001.1, FANhyb_rscf00001669.1.g00003.1, FANhyb_rscf00000630.1.g00002.1, FANhyb_rscf00000145.1.g00013.1, FANhyb_rscf00000442.1.g00005.1, FANhyb_rscf00006634.1.g00001.1, FANhyb_rscf00000023.1.g00029.1, FANhyb_rscf00000273.1.g00009.1, FANhyb_rscf00000318.1.g00009.1, FANhyb_rscf00000830.1.g00005.1, FANhyb_icon00042105_a.1.g00001.1, FANhyb_icon00000307_a.1.g00001.1, FANhyb_rscf00003545.1.g00001.1, FANhyb_rscf00001628.1.g00002.1, FANhyb_rscf00000802.1.g00002.1, FANhyb_rscf00002400.1.g00001.1, FANhyb_rscf00000856.1.g00002.1, FANhyb_rscf00003839.1.g00001.1, FANhyb_rscf00000005.1.g00034.1, FANhyb_rscf00000361.1.g00007.1,
FANhyb_rscf00000136.1.g00016.1, FANhyb_icon00005426_a.1.g00001.1, FANhyb_rscf00002984.1.g00001.1, FANhyb_icon00009896_a.1.g00001.1, FANhyb_icon00006165_a.1.g00001.1, FANhyb_rscf00000202.1.g00006.1, FANhyb_rscf00001066.1.g00004.1, FANhyb_rscf00000797.1.g00002.1, FANhyb_rscf00000883.1.g00004.1, FANhyb_icon00055235_a.1.g00001.1, FANhyb_rscf00005522.1.g00001.1, FANhyb_rscf00000596.1.g00004.1, FANhyb_rscf00000064.1.g00004.1, FANhyb_rscf00000928.1.g00005.1, FANhyb_icon19832205_s.1.g00001.1, FANhyb_rscf00000585.1.g00004.1, FANhyb_icon00046543_a.1.g00001.1, FANhyb_rscf00000688.1.g00011.1, FANhyb_rscf00000878.1.g00001.1, FANhyb_rscf00000106.1.g00007.1, FANhyb_rscf00002068.1.g00002.1, FANhyb_icon00022566_a.1.g00001.1, FANhyb_rscf00000101.1.g00004.1, FANhyb_icon00004641_a.1.g00001.1, FANhyb_icon00011013_a.1.g00001.1,
FANhyb_rscf00000399.1.g00011.1, FANhyb_rscf00000069.1.g00012.1, FANhyb_rscf00000061.1.g00026.1, FANhyb_rscf00006909.1.g00001.1, FANhyb_rscf00000092.1.g00012.1, FANhyb_rscf00000809.1.g00004.1, FANhyb_rscf00000790.1.g00002.1, FANhyb_rscf00000327.1.g00009.1, FANhyb_icon00001111_a.1.g00001.1, FANhyb_rscf00000016.1.g00008.1, FANhyb_rscf00000152.1.g00005.1, FANhyb_rscf00001065.1.g00007.1, FANhyb_icon00002877_a.1.g00001.1, FANhyb_rscf00000025.1.g00019.1, FANhyb_icon00005103_a.1.g00001.1, FANhyb_rscf00001088.1.g00006.1, FANhyb_icon00009150_a.1.g00001.1, FANhyb_icon00041801_a.1.g00001.1, FANhyb_rscf00000327.1.g00004.1, FANhyb_icon00001637_a.1.g00001.1, FANhyb_rscf00000094.1.g00001.1, FANhyb_rscf00006143.1.g00001.1, FANhyb_rscf00001584.1.g00001.1, FANhyb_icon00016210_a.1.g00001.1, FANhyb_icon00003767_a.1.g00001.1
